One subsystem of KBase model GCF_000151105.2, a genome-scale metabolic model of Thermococcus barophilus MP: 3 reactions and 4 genes.
The model file names no subsystems; reactions are grouped by the subsystem or pathway that their identifiers have in BiGG, VMH, KEGG or MetaCyc, so a group may be only a fragment of its pathway.

- UDP-glucose ⇌ UDP-galactose in the cytosol. UDPglucose 4-epimerase (EC 5.1.3.2), encoded by TERMP_RS05410 and TERMP_RS08305.
- UTP + D-Galactose 1-phosphate ⇌ PPi + UDP-galactose in the cytosol. UTP:alpha-D-galactose-1-phosphate uridylyltransferase (EC 2.7.7.10), encoded by galT [TERMP_RS04815].
- ATP + Galactose ⇌ ADP + H+ + D-Galactose 1-phosphate in the cytosol. ATP:D-galactose 1-phosphotransferase (EC 2.7.1.6), encoded by TERMP_RS04850.

Subsystem: Galactose metabolism